Tyrosine metabolism in Dechlorosoma suillum PS
Subsystem of AGORA2 Dechlorosoma suillum PS, a genome-scale metabolic model of Dechlorosoma suillum PS, version 2.01. It holds 3 reactions and 11 genes.

1. prephenate dehydrogenase, EC 1.3.1.12
   NAD+ + Prephenate → 3-(4-hydroxyphenyl)pyruvate + CO2 + NADH  (cytosol)
   Genes: DSUI_RS09455

2. Tyrosine Transaminase, EC 2.6.1.1, 2.6.1.5, 2.6.1.57, 2.6.1.9
   2-Oxoglutarate + L-tyrosine ⇌ 3-(4-hydroxyphenyl)pyruvate + L-glutamate  (cytosol)
   Genes: (DSUI_RS10970 or DSUI_RS16550 or DSUI_RS04270 or DSUI_RS10125 or DSUI_RS02015 or DSUI_RS06590 or DSUI_RS00655 or DSUI_RS14220 or DSUI_RS11010) or (DSUI_RS06890 and unknown gene)

3. PrephenateNADP+ oxidoreductase(decarboxylating), EC 1.3.1.13
   NADP+ + Prephenate → 3-(4-hydroxyphenyl)pyruvate + CO2 + NADPH  (cytosol)
   Genes: DSUI_RS09455